L-proline biosynthesis I in Minicystis rosea
Subsystem of Minicystis-rosea (paromita98/RECONSTRUCTION-OF-GENOME-SCALE-METABOLIC-MODEL), a genome-scale metabolic model of Minicystis rosea. It holds 9 reactions and 2 genes.

1. ATP:L-glutamate 5-phosphotransferase, EC 2.7.2.11
   ATP + L-Glutamate ⇌ ADP + L-Glutamyl 5-phosphate  (cytosol)
   Genes: NZ_CP016211_1_10688512_10689570

2. L-glutamate-5-semialdehyde:NADP+ 5-oxidoreductase (phosphorylating), EC 1.2.1.41
   H+ + NADPH + L-Glutamyl 5-phosphate → Phosphate + NADP + L-Glutamate5-semialdehyde  (cytosol)
   Genes: NZ_CP016211_1_3725835_3724660

3. L-glutamate 5-semialdehyde dehydratase (spontaneous)
   L-Glutamate5-semialdehyde → H+ + H2O + 1-Pyrroline-5-carboxylate  (cytosol)

4. L-Proline:NAD+ 5-oxidoreductase, EC 1.5.1.2
   2 H+ + NADH + 1-Pyrroline-5-carboxylate → NAD + L-Proline  (cytosol)

5. proline oxidase, EC 1.5.1.2
   L-Proline + Ubiquinone-8 → H+ + 1-Pyrroline-5-carboxylate + Ubiquinol-8  (cytosol)

6. L-Proline:NADP+ 5-oxidoreductase, EC 1.5.1.2
   2 H+ + NADPH + 1-Pyrroline-5-carboxylate → NADP + L-Proline  (cytosol)

7. trans-4-Hydroxy-L-proline:NAD+ 5-oxidoreductase, EC 1.5.1.2
   NAD + trans-4-Hydroxy-L-proline → 2 H+ + NADH + 3-Hydroxy-L-1-pyrroline-5-carboxylate  (cytosol)

8. trans-4-Hydroxy-L-proline:NADP+ 5-oxidoreductase, EC 1.5.1.2
   NADP + trans-4-Hydroxy-L-proline → 2 H+ + NADPH + 3-Hydroxy-L-1-pyrroline-5-carboxylate  (cytosol)

9. (S)-4-Amino-5-oxopentanoate:NADP+ 5-oxidoreductase, EC 1.2.1.41
   NADPH + L-Glutamyl 1-phosphate → Phosphate + NADP + L-Glutamate1-semialdehyde  (cytosol)
   Genes: NZ_CP016211_1_3725835_3724660

Genes: NZ_CP016211_1_10688512_10689570, NZ_CP016211_1_3725835_3724660